Biosynthesis of type II polyketide products in Burkholderia phenoliruptrix BR3459a
Subsystem of Path2Models BMID000000142767, a genome-scale metabolic model of Burkholderia phenoliruptrix BR3459a. It holds 1 reaction and 2 genes.
The model assigns no subsystems; reactions are grouped by the KEGG pathway of their KEGG reaction, so a group may be only a fragment of its pathway. Arrows are two-way because the pipeline did not curate directions.

reaction | equation | compartment | EC | gene rule | PMID
FMNH2:NAD+ oxidoreductase | 2 H(+) + NADH(2-) + flavin mononucleotide <-> FMNH2 + NAD(+) | intracellular | 1.5.1.-, 1.5.1.29, 1.5.1.39, 1.5.1.41, 1.5.1.42 | BUPH_00453 or BUPH_01724 | -